Pathway: Amino sugar and nucleotide sugar metabolism - Marinomonas posidonica
KEGG pathway mpc00520
Organism: Marinomonas posidonica (Prokaryotes > Bacteria > other Gammaproteobacteria > Marinomonas)
Derived from the reference map by orthology, which does not show that the pathway is active here.
Only part of this genome's gene assignments is listed here.
Class: Metabolism > Glycan biosynthesis and metabolism

## Reactions
* UDP-N-acetyl-alpha-D-glucosamine => UDP-N-acetyl-3-(1-carboxyvinyl)-D-glucosamine. Phosphoenolpyruvate + UDP-N-acetyl-alpha-D-glucosamine <=> UDP-N-acetyl-3-(1-carboxyvinyl)-D-glucosamine + Orthophosphate (R00660, EC 2.5.1.7). Catalysed by UDP-N-acetylglucosamine 1-carboxyvinyltransferase: Mar181_1969.
* alpha-D-Glucose => alpha-D-Glucose 6-phosphate. ATP + alpha-D-Glucose <=> ADP + alpha-D-Glucose 6-phosphate (R01786, EC 2.7.1.2). Catalysed by glucokinase: Mar181_2834.
* Chitobiose => N-Acetyl-D-glucosamine. Chitobiose + H2O <=> 2 N-Acetyl-D-glucosamine (R00022, EC 3.2.1.52). Catalysed by beta-N-acetylhexosaminidase: Mar181_2171.

## Modules complete in this genome
* UDP-Glc biosynthesis, Glc => UDP-Glc (M00549)
* UDP-MurNAc biosynthesis, Fru-6P => UDP-MurNAc (M00995)
